Organism: Rhizophagus irregularis. Proteins placed by automatic annotation (unreviewed entries).

Member: ribonucleoside-diphosphate reductase (EC 1.17.4.1). Genes: RhiirA4_438057 (A0A2I1GVI7), RhiirA4_504988 (A0A2I1H9V4)
  a 2'-deoxyribonucleoside 5'-diphosphate + [thioredoxin]-disulfide + H2O = a ribonucleoside 5'-diphosphate + [thioredoxin]-dithiol [RHEA:23252]

Pathway: DNA replication (genetic information processing) in Rhizophagus irregularis.
